L-phenylalanine biosynthesis in Thermosulfurimonas dismutans

Class: Amino-acid biosynthesis. Proteins placed by automatic annotation (unreviewed entries).

Sub-pathway: phenylpyruvate from prephenate
Step 1 of 1: prephenate dehydratase (EC 4.2.1.51); chorismate mutase (EC 5.4.99.5). Genes: TDIS_0071 (A0A179D6G5)
  prephenate + H(+) = 3-phenylpyruvate + CO2 + H2O [RHEA:21648]
  chorismate = prephenate [RHEA:13897]
